EMBL GEMs Oceaniovalibus guishaninsula JLT2003: Purine and Pyrimidine Biosynthesis
Organism: Oceaniovalibus guishaninsula JLT2003
22 reactions and 19 genes.
The model file names no subsystems; reactions are grouped by the subsystem or pathway that their identifiers have in BiGG, VMH, KEGG or MetaCyc, so a group may be only a fragment of its pathway.

1. Adenylosuccinate synthase, EC 6.3.4.4
   L-Aspartate + GTP + IMP -> N6-(1,2-Dicarboxyethyl)-AMP + GDP + 2 H+ + Phosphate  (cytosol)
   Genes: WP_007426388.1

2. Adenylsuccinate lyase, EC 4.3.2.2
   N6-(1,2-Dicarboxyethyl)-AMP <-> AMP + Fumarate  (cytosol)
   Genes: WP_007425824.1

3. Adenylosuccinate lyase, EC 4.3.2.2
   (S)-2-[5-Amino-1-(5-phospho-D-ribosyl)imidazole-4-carboxamido]succinate <-> 5-Amino-1-(5-Phospho-D-ribosyl)imidazole-4-carboxamide + Fumarate  (cytosol)
   Genes: WP_007425824.1

4. Phosphoribosylaminoimidazolecarboxamide formyltransferase, EC 2.1.2.3
   10-Formyltetrahydrofolate + 5-Amino-1-(5-Phospho-D-ribosyl)imidazole-4-carboxamide <-> 5-Formamido-1-(5-phospho-D-ribosyl)imidazole-4-carboxamide + 5,6,7,8-Tetrahydrofolate  (cytosol)
   Genes: WP_007427647.1

5. IMP cyclohydrolase, EC 3.5.4.10
   H2O + IMP <-> 5-Formamido-1-(5-phospho-D-ribosyl)imidazole-4-carboxamide  (cytosol)
   Genes: WP_007427647.1

6. Phosphoribosylglycinamide formyltransferase, EC 2.1.2.2
   10-Formyltetrahydrofolate + N1-(5-Phospho-D-ribosyl)glycinamide <-> N2-Formyl-N1-(5-phospho-D-ribosyl)glycinamide + H+ + 5,6,7,8-Tetrahydrofolate  (cytosol)
   Genes: WP_007427165.1

7. Phosphoribosylformylglycinamidine synthase, EC 6.3.5.3
   ATP + N2-Formyl-N1-(5-phospho-D-ribosyl)glycinamide + L-Glutamine + H2O -> ADP + 2-(Formamido)-N1-(5-phospho-D-ribosyl)acetamidine + L-Glutamate + H+ + Phosphate  (cytosol)
   Genes: WP_040610982.1

8. Phosphoribosylaminoimidazole synthase, EC 6.3.3.1
   ATP + 2-(Formamido)-N1-(5-phospho-D-ribosyl)acetamidine -> ADP + 5-amino-1-(5-phospho-D-ribosyl)imidazole + 2 H+ + Phosphate  (cytosol)
   Genes: WP_040610906.1

9. Phosphoribosylaminoimidazole carboxylase, EC 6.3.4.18
   5-amino-1-(5-phospho-D-ribosyl)imidazole + ATP + Bicarbonate -> 5-phosphoribosyl-5-carboxyaminoimidazole + ADP + H+ + Phosphate  (cytosol)

10. Phosphoribosylaminoimidazole carboxylase (mutase rxn), EC 5.4.99.18
   5-amino-1-(5-phospho-D-ribosyl)imidazole-4-carboxylate <-> 5-phosphoribosyl-5-carboxyaminoimidazole  (cytosol)
   Genes: WP_007426805.1

11. Aspartate carbamoyltransferase, EC 2.1.3.2
   L-Aspartate + Carbamoyl phosphate -> N-Carbamoyl-L-aspartate + H+ + Phosphate  (cytosol)
   Genes: WP_007427211.1

12. Dihydroorotase, EC 3.5.2.3
   (S)-Dihydroorotate + H2O <-> N-Carbamoyl-L-aspartate + H+  (cytosol)
   Genes: WP_007425922.1 or WP_007427209.1

13. CTP synthase (glutamine), EC 6.3.4.2
   ATP + L-Glutamine + H2O + UTP -> ADP + CTP + L-Glutamate + 2 H+ + Phosphate  (cytosol)
   Genes: WP_007426390.1

14. Dihydoorotic acid dehydrogenase (quinone8)
   (S)-Dihydroorotate + Ubiquinone-8 -> Orotate + Ubiquinol-8  (cytosol)

15. Orotate phosphoribosyltransferase, EC 2.4.2.10
   Orotidine 5'-phosphate + Diphosphate <-> Orotate + 5-Phospho-alpha-D-ribose 1-diphosphate  (cytosol)
   Genes: WP_007425921.1

16. Glutamine phosphoribosyldiphosphate amidotransferase, EC 2.4.2.14
   L-Glutamine + H2O + 5-Phospho-alpha-D-ribose 1-diphosphate -> L-Glutamate + Diphosphate + 5-Phospho-beta-D-ribosylamine  (cytosol)
   Genes: WP_007425915.1

17. Phosphoribosylglycinamide synthase, EC 6.3.4.13
   ATP + Glycine + 5-Phospho-beta-D-ribosylamine <-> ADP + N1-(5-Phospho-D-ribosyl)glycinamide + H+ + Phosphate  (cytosol)
   Genes: WP_007426373.1 or WP_040610906.1

18. IMP dehydrogenase, EC 1.1.1.205
   H2O + IMP + NAD+ -> H+ + NADH + Xanthosine 5'-phosphate  (cytosol)
   Genes: WP_007425185.1 or WP_007425905.1

19. GMP synthase, EC 6.3.5.2
   ATP + Ammonium + Xanthosine 5'-phosphate -> AMP + GMP + 2 H+ + Diphosphate  (cytosol)
   Genes: WP_007427387.1

20. GMP synthase, EC 6.3.5.2
   ATP + L-Glutamine + H2O + Xanthosine 5'-phosphate -> AMP + L-Glutamate + GMP + 2 H+ + Diphosphate  (cytosol)
   Genes: WP_007427387.1

21. Orotidine-5'-phosphate decarboxylase, EC 4.1.1.23
   H+ + Orotidine 5'-phosphate -> CO2 + UMP  (cytosol)
   Genes: WP_007426111.1

22. Phosphoribosylaminoimidazolesuccinocarboxamide synthase, EC 6.3.2.6
   5-amino-1-(5-phospho-D-ribosyl)imidazole-4-carboxylate + L-Aspartate + ATP -> (S)-2-[5-Amino-1-(5-phospho-D-ribosyl)imidazole-4-carboxamido]succinate + ADP + H+ + Phosphate  (cytosol)
   Genes: WP_007427173.1